# Folate transport and metabolism - Clostridium pasteurianum DSM 525 = ATCC 6013
KEGG pathway cpae04981
Organism: Clostridium pasteurianum DSM 525 = ATCC 6013 (Prokaryotes > Bacteria > Clostridia > Clostridium)
Genes are placed on KEGG's reference pathway by orthology. The organism may not use every step.
Class: Organismal Systems > Digestive system

Genes
- CPAST_c26190: 5,10-methenyltetrahydrofolate synthetase [K01934; EC 6.3.3.2]
- dfrA (CPAST_c21970): dihydrofolate reductase [K00287; EC 1.5.1.3]
- glyA (CPAST_c22130): serine hydroxymethyltransferase [K00600; EC 2.1.2.1]
- metH (CPAST_c25080): methionine synthase [K00548; EC 2.1.1.13]
